DNA damage response > DNA-protein crosslink (DPC) repair
Brassica oleracea, MapMan bin assignment (PLAZA 5.0)

Identifier: 14.10
Parent bin: DNA damage response
Child terms with annotated genes: DNA damage response > DNA-protein crosslink (DPC) repair > tyrosyl-DNA phosphodiesterase (TDP1) (1); DNA damage response > DNA-protein crosslink (DPC) repair > protein component peptidase (WSS1a) (2)

DNA damage response > DNA-protein crosslink (DPC) repair > tyrosyl-DNA phosphodiesterase (TDP1) (1):
BolC3t13297H

DNA damage response > DNA-protein crosslink (DPC) repair > protein component peptidase (WSS1a) (2):
- BolC3t21631H
- BolC3t21592H
